Aflatoxin biosynthesis in Drosophila yakuba
Subsystem of Path2Models BMID000000140701, a genome-scale metabolic model of Drosophila yakuba. It holds 1 reaction and 1 gene.
The model assigns no subsystems; reactions are grouped by the KEGG pathway of their KEGG reaction, so a group may be only a fragment of its pathway. Arrows are two-way because the pipeline did not curate directions.

1. Acetyl-CoA:carbon-dioxide ligase (ADP-forming) (MNXR358_i), EC 6.4.1.2
   H(+) + malonyl-CoA(5-) + ADP + phosphate ⇌ acetyl-CoA(4-) + ATP + bicarbonate  (intracellular)
   Genes: ACC
   KEGG R00742